Pathway: Alagille syndrome pathway
Species: Rattus rattus
Database: Rat Genome Database Pathway Ontology annotations
Description: Alagille syndrome is a developmental disease characterized by defects in heart, as well as liver, skeleton and eye. Abnormalities of the central nervous system are also found. The disease is associated with mutations across the entire Jag1 gene.
Identifier: PW:0000349
Parent terms: is a congenital heart defects pathway
Evidence codes: ISO sequence orthology

Genes annotated directly (1):
- Jag1 (jagged canonical Notch ligand 1): ISO PMID:15057910
